Organism: Miscanthus sinensis
Source: MapMan bin assignment (PLAZA 5.0)

E2 conjugating enzyme variant component (1):
Misin04G332800

Regulator component (2):
Misin13G040200, Misin07G127000

MapMan bin: Protein homeostasis > ubiquitin-proteasome system > ubiquitin-fold protein conjugation > Cullin-based ubiquitylation complexes > CUL4-DDB1 E3 ubiquitin ligase complexes > COP10-DET1 module
Identifier: 19.2.2.8.3.3
Parent bin: Protein homeostasis > ubiquitin-proteasome system > ubiquitin-fold protein conjugation > Cullin-based ubiquitylation complexes > CUL4-DDB1 E3 ubiquitin ligase complexes
Child terms with annotated genes: Protein homeostasis > ubiquitin-proteasome system > ubiquitin-fold protein conjugation > Cullin-based ubiquitylation complexes > CUL4-DDB1 E3 ubiquitin ligase complexes > COP10-DET1 module > E2 conjugating enzyme variant component COP10 (1); Protein homeostasis > ubiquitin-proteasome system > ubiquitin-fold protein conjugation > Cullin-based ubiquitylation complexes > CUL4-DDB1 E3 ubiquitin ligase complexes > COP10-DET1 module > regulator component DET1 (2)
